Clusters of the STRING functional association network
Organism: Bacillus atrophaeus

DNA catabolic process, and NusB family: AJF85661.1, AJF85663.1, xseB, xseA, nusB
GTP diphosphokinase activity, and D-amino acid catabolic process: AJF84459.1, AJF84460.1, yjbM, dtd, AJF85863.1, ywaC
Mixed, incl. Peptidase complex, and DNA integration: gid, xerC, hslV, hslU, codY, ccpA
Regulation of cell shape, and Cytokinesis: AJF84325.1, pbpH, AJF84775.1, mraZ, rsmH, ftsL, AJF84804.1, AJF84805.1, murE, mraY, murD, mrdB, murG, murB, divIB, ftsA, ftsZ, AJF84823.1, AJF84824.1, sepF, AJF84826.1, AJF84827.1, divIVA, cwlC, dacB, AJF87738.1, ponA, dacB-3, AJF85584.1, AJF85732.1, AJF85834.1, AJF85901.1, minD, minC, mreD, mreC, AJF85909.1, RadC, maf, spoIIB, murC, AJF86465.1, ftsX, ftsE, AJF86614.1, AJF86684.1, ftsW, murA, murA-2, AJF86791.1, AJF86836.1, ywaD-2, dacA, glmU, prs, AJF87192.1, AJF87530.1, ddl, murF, alr-2
Cell division, and Regulation of cell shape: pbpH, AJF84775.1, mraZ, rsmH, ftsL, AJF84804.1, AJF84805.1, murE, mraY, murD, mrdB, murG, murB, divIB, ftsA, ftsZ, AJF84823.1, AJF84824.1, sepF, AJF84826.1, AJF84827.1, divIVA, cwlC, AJF85732.1, AJF85834.1, AJF85901.1, minD, minC, mreD, mreC, AJF85909.1, RadC, maf, spoIIB, murC, AJF86465.1, ftsX, ftsE, AJF86614.1, AJF86684.1, ftsW, murA, murA-2, AJF86791.1, AJF86836.1, glmU, prs, AJF87192.1, AJF87530.1, ddl, murF, alr-2
Aminoglycan biosynthetic process, and Reproductive process: pbpH, AJF84775.1, mraZ, rsmH, ftsL, AJF84804.1, AJF84805.1, murE, mraY, murD, mrdB, murG, murB, divIB, ftsA, ftsZ, AJF84823.1, AJF84824.1, sepF, AJF84826.1, AJF84827.1, divIVA, cwlC, AJF85732.1, AJF85834.1, murC, AJF86465.1, ftsX, ftsE, AJF86614.1, AJF86684.1, ftsW, murA, murA-2, AJF86791.1, AJF86836.1, glmU, prs, AJF87192.1, AJF87530.1, ddl, murF, alr-2
Aminoglycan biosynthetic process, and Reproductive process: pbpH, AJF84775.1, mraZ, rsmH, ftsL, AJF84804.1, AJF84805.1, murE, mraY, murD, mrdB, murG, murB, divIB, ftsA, ftsZ, AJF84823.1, AJF84824.1, sepF, AJF84826.1, AJF84827.1, divIVA, cwlC, AJF85732.1, AJF85834.1, murC, ftsX, ftsE, AJF86684.1, ftsW, AJF86791.1, AJF86836.1, AJF87192.1, AJF87530.1, ddl, murF, alr-2
Aminoglycan biosynthetic process: pbpH, AJF84775.1, AJF84805.1, murE, mraY, murD, mrdB, murG, murB, divIB, cwlC, AJF85732.1, AJF85834.1, murC, AJF86684.1, ftsW, AJF86791.1, AJF86836.1, AJF87192.1, AJF87530.1, ddl, murF, alr-2
Peptidoglycan synthesis, and Penicillin-binding Protein dimerisation domain: AJF84775.1, AJF84805.1, murE, mraY, murD, mrdB, murG, murB, divIB, AJF85732.1, AJF85834.1, murC, AJF87192.1, ddl, murF, alr-2
Peptidoglycan synthesis, and Alanine racemase activity: AJF84805.1, murE, mraY, murD, mrdB, murG, murB, murC, ddl, murF, alr-2
Peptidoglycan synthesis: murE, mraY, murD, murG, murB, murC
Penicillin-binding Protein dimerisation domain, and Septum formation initiator: AJF84775.1, divIB, AJF85732.1, AJF85834.1, AJF87192.1
Peptidoglycan glycosyltransferase activity, and Penicillin-binding Protein dimerisation domain: pbpH, cwlC, AJF86684.1, ftsW, AJF86791.1, AJF86836.1, AJF87530.1
Mixed, incl. Reproductive process, and Regulation of phosphorelay signal transduction system: ftsA, ftsZ, AJF84823.1, AJF84824.1, sepF, AJF84826.1, AJF84827.1, divIVA, ftsX, ftsE
Mixed, incl. Thylakoid, and Regulation of pH: AJF84823.1, AJF84824.1, sepF, AJF84826.1, AJF84827.1
Regulation of phosphorelay signal transduction system, and Reproductive process: ftsA, ftsZ, divIVA, ftsX, ftsE
Amino sugar biosynthetic process, and 5-phosphoribose 1-diphosphate metabolic process: AJF86465.1, AJF86614.1, murA, murA-2, glmU, prs
Cell morphogenesis, and Protein self-association: minD, minC, mreD, mreC, AJF85909.1
Penicillin-binding protein 5, C-terminal domain, and Transglycosylase: AJF84325.1, ponA, dacB-3, AJF85584.1, dacA
Mixed, incl. NlpC/P60 family, and Amidase activity: lytF, AJF84256.1, AJF85247.1, AJF85248.1, AJF85249.1, AJF85250.1, yocH, cwlS, AJF85861.1, lytG, cwlO
NlpC/P60 family, and Amidase activity: lytF, AJF84256.1, cwlS, AJF85861.1, lytG, cwlO
Ell wall binding domain 2 (CWB2), and Signal-anchor: AJF86609.1, lytC, lytB, AJF86612.1, lytR
Mixed, incl. Peptidase family U32, and Methylthiotransferase activity: miaB, miaB-2, rsmE, prmA, AJF85837.1, AJF85838.1, AJF85839.1, mltG, AJF85841.1, AJF85842.1, AJF85843.1, AJF85845.1, rlmH, AJF87282.1
Mixed, incl. Peptidase family U32, and RNA capping: AJF85837.1, AJF85838.1, AJF85839.1, mltG, AJF85841.1, AJF85842.1, AJF85843.1
Mixed, incl. Methylthiotransferase activity, and ATP-dependent FeS chaperone activity: miaB, miaB-2, rsmE, prmA, rlmH, AJF87282.1
